Pathway: Biosynthesis of various siderophores - Pedobacter cryoconitis
KEGG pathway pcm00975
Organism: Pedobacter cryoconitis (Prokaryotes > Bacteria > Bacteroidota > Pedobacter)
Genes are placed on KEGG's reference pathway by orthology. The organism may not use every step.
Class: Metabolism > Biosynthesis of other secondary metabolites

## Genes
  AY601_0898: cytochrome
